Carbohydrate-active enzymes of one genome, by CAZy family (locus or protein name [GenBank protein]).
Glycoside Hydrolases (GH) in 26 proteins; GlycosylTransferases (GT) in 40 proteins; Polysaccharide Lyases (PL) in 1 proteins; Carbohydrate Esterases (CE) in 1 proteins; Auxiliary Activitys (AA) in 1 proteins; Carbohydrate-Binding Modules (CBM) in 7 proteins

GH3
  AB1M50_16730 (BglX) [XDH99600.1]
  AB1M50_07780 (NagZ) [XDI02908.1]
GH13
  AB1M50_14100 (TreS) [XDH99108.1]
  AB1M50_14080 [XDH99104.1]
  AB1M50_10280 (TreS) [XDI02655.1]
  AB1M50_14105 [XDH99109.1]
GH15
  AB1M50_14050 [XDH99098.1]
GH16
  AB1M50_06430 [XDI01945.1]
GH17
  AB1M50_16560 [XDI02968.1]
GH23
  AB1M50_24765 (fragment) [XDI03104.1]
  AB1M50_07715 [XDI02179.1]
  AB1M50_17600 (MltF) [XDH99765.1]
  AB1M50_08700 [XDI02362.1]
GH23+CBM50+CBM50
  AB1M50_14590 [XDH99195.1]
GH50
  AB1M50_05665 [XDI01807.1]
GH73
  AB1M50_15650 (FlgJ) [XDH99402.1]
GH102
  AB1M50_01770 [XDI01069.1]
GH103
  AB1M50_02605 [XDI01227.1]
  AB1M50_02570 (MltB) [XDI01220.1]
GH148
  AB1M50_10655 [XDI02721.1]
GH186
  AB1M50_01500 [XDI01017.1]
GHnc
  AB1M50_07060 (MltG) [XDI02062.1]
  AB1M50_02575 [XDI01221.1]
GT1
  AB1M50_12510 [XDH98807.1]
GT2
  AB1M50_06460 [XDI01951.1]
  AB1M50_21115 [XDI00408.1]
  AB1M50_10685 [XDI02727.1]
  AB1M50_06345 [XDI01931.1]
  AB1M50_06335 [XDI01929.1]
  AB1M50_10695 [XDI02729.1]
  AB1M50_04420 (Alg8) [XDI01571.1]
  AB1M50_14240 (fragment) [XDH99134.1]
  AB1M50_06465 [XDI02904.1]
  AB1M50_01505 (MdoH) [XDI01018.1]
  AB1M50_11000 [XDI02787.1]
  AB1M50_10710 [XDI02732.1]
GT2+GT2
  AB1M50_06440 [XDI01947.1]
GT2+GT4
  AB1M50_06410 [XDI01941.1]
GT4
  AB1M50_01940 [XDI01100.1]
  AB1M50_18685 [XDH99967.1]
  AB1M50_10705 [XDI02731.1]
  AB1M50_05030 [XDI02899.1]
  AB1M50_06510 [XDI01959.1]
  AB1M50_01925 [XDI01098.1]
  AB1M50_20805 [XDI00350.1]
  AB1M50_06505 [XDI01958.1]
GT5
  AB1M50_14065 (GlgA) [XDH99101.1]
GT9
  AB1M50_20810 (WaaC) [XDI00351.1]
  AB1M50_20815 (WaaF) [XDI00352.1]
GT19
  AB1M50_17145 (LpxB) [XDH99678.1]
GT26
  AB1M50_10715 [XDI02733.1]
GT28
  AB1M50_04720 (MurG) [XDI01624.1]
GT30
  AB1M50_02000 (WaaA) [XDI01112.1]
GT35
  AB1M50_01420 [XDI01003.1]
GT51
  AB1M50_03905 (MrcB) [XDI01474.1]
  AB1M50_21260 [XDI00435.1]
  AB1M50_21375 (MtgA) [XDI00458.1]
  AB1M50_19605 (PbpC) [XDI00129.1]
GT104
  AB1M50_06730 (EarP) [XDI02001.1]
GT119
  AB1M50_04715 (FtsW) [XDI02896.1]
  AB1M50_02565 (RodA) [XDI02884.1]
GT121
  AB1M50_01960 [XDI01104.1]
PL5
  AB1M50_04390 [XDI01565.1]
CE4
  AB1M50_15235 (PuuE) [XDH99321.1]
AA10
  AB1M50_04130 [XDI01516.1]
CBM48+GH13
  AB1M50_14070 (TreZ) [XDH99102.1]
  AB1M50_14090 (GlgX) [XDH99106.1]
  AB1M50_14095 (GlgB) [XDH99107.1]
CBM50
  AB1M50_17060 [XDH99662.1]
  AB1M50_02135 [XDI01139.1]
  AB1M50_01050 (LysM) [XDI00936.1]

The entry described above is Pseudomonas fulva NY5518.